Phenylalanine metabolism - Candidatus Kinetoplastidibacterium kentomonadis
KEGG pathway kso00360
Organism: Candidatus Kinetoplastidibacterium kentomonadis (Prokaryotes > Bacteria > Betaproteobacteria > Kinetoplastidibacterium)
Genes are placed on KEGG's reference pathway by orthology. The organism may not use every step.
Class: Metabolism > Amino acid metabolism

## Reactions
  Phenylpyruvate <=> L-Phenylalanine. L-Phenylalanine + 2-Oxoglutarate <=> Phenylpyruvate + L-Glutamate (R00694, EC 2.6.1.57, 2.6.1.9). Catalysed by histidinol-phosphate aminotransferase: hisC (CKSOR_00372); aromatic-amino-acid transaminase: tyrB (CKSOR_00235).
  D-Phenylalanine => Phenylpyruvate. D-Phenylalanine + H2O + Quinone <=> Phenylpyruvate + Ammonia + Hydroquinone (R01374, EC 1.4.5.1). Catalysed by D-amino-acid dehydrogenase: dadA1 (CKSOR_00386).
